Peptidoglycan recycling in Martelella mediterranea DSM 17316

Class: Cell wall biogenesis. Proteins placed by automatic annotation (unreviewed entries).

Member: anhydro-N-acetylmuramic acid kinase (EC 2.7.1.170). Genes: anmK (Mame_03196, A0A1U9Z4A5)
  1,6-anhydro-N-acetyl-beta-muramate + ATP + H2O = N-acetyl-D-muramate 6-phosphate + ADP + H(+) [RHEA:24952]
Member: N-acetylmuramic acid 6-phosphate etherase (EC 4.2.1.126). Genes: murQ (Mame_03202, A0A1U9Z4C9)
  N-acetyl-D-muramate 6-phosphate + H2O = N-acetyl-D-glucosamine 6-phosphate + (R)-lactate [RHEA:26410]
